One subsystem of EMBL GEMs Roseiflexus castenholzii DSM 13941, a genome-scale metabolic model of Roseiflexus castenholzii DSM 13941: 3 reactions and 2 genes.
The model file names no subsystems; reactions are grouped by the subsystem or pathway that their identifiers have in BiGG, VMH, KEGG or MetaCyc, so a group may be only a fragment of its pathway.

1. Acetoin dehydrogenase, EC 1.1.1.303
   NAD+ + R Acetoin => H+ + NADH + Diacetyl  (cytosol)
   Genes: WP_012120311.1

2. Acetoin dehydrogenase
   NADP+ + R Acetoin => H+ + NADPH + Diacetyl  (cytosol)
   Genes: WP_012120311.1

3. HCO3 equilibration reaction, EC 4.2.1.1
   CO2 + H2O <=> H+ + Bicarbonate  (cytosol)
   Genes: WP_012119858.1 (can also be spontaneous)

Subsystem: Butanoate metabolism